A KEGG organism pathway
Organism: Panthera pardus (leopard) (Eukaryotes > Animals > Mammals > Carnivora)
Projected from a reference pathway through KEGG orthologs, so not all of it need apply to this organism.

Interactions and regulation (reference wiring, genes placed by orthology):
- Key: -> activation, -| inhibition, => induced expression, =| repressed expression, --- binding, -+- dissociation, ..> indirect effect, -/- lost interaction, ... state change.
- Thromboxane A2 -> TBXA2R
- TBXA2R -> GNA13; GNAQ
- GNA13 -> ARHGEF1/ARHGEF12
- ARHGEF1/ARHGEF12 -> RHOA
- RHOA -> ROCK1/ROCK2
- ROCK1/ROCK2 -> PPP1CA group (PPP1CA, PPP1CB, PPP1CC, PPP1R12A) (phosphorylation)
- PPP1CA group -> 109248585 [MYL12]/109248586 [MYL12] (dephosphorylation)
- GNAQ -> PLCB3 group (PLCB3, PLCB2, PLCB4, PLCB1)
- PLCB3 group -> D-myo-Inositol 1,4,5-trisphosphate; Diacylglycerol
- D-myo-Inositol 1,4,5-trisphosphate -> ITPR1/ITPR2/ITPR3
- Diacylglycerol -> PRKCZ/PRKCI; RASGRP1/RASGRP2
- RASGRP1/RASGRP2 -> RAP1A/RAP1B/109259557 [RAP1B]
- RASGRP1/RASGRP2 -> PLA2G4A group (PLA2G4A, PLA2G4F, PLA2G4D, PLA2G4E) (indirect effect)
- RAP1A/RAP1B/109259557 [RAP1B] -> APBB1IP
- APBB1IP -> TLN2/TLN1
- TLN2/TLN1 -> ITGA2B
- ITGA2B -> GNA13
- ITGA2B --- FGA/FGB/FGG
- GNA13 -> SRC
- SRC -> ARHGAP35 (phosphorylation)
- ARHGAP35 -| RHOA
- PLA2G4A group -> Arachidonate
- PRKCZ/PRKCI -> RAP1A/RAP1B/109259557 [RAP1B]
- F2 -> F2R/F2RL3
- F2R/F2RL3 -> GNA13; GNAQ
- ATP -> P2RX1
- STIM1 -> ORAI1 (indirect effect)
- ADP -> P2RX1; P2RY1; P2RY12
- P2RY1 -> GNAQ
- P2RY12 -> GNAI2/GNAI1/GNAI3
- GNAI2/GNAI1/GNAI3 -> PIK3CG/PIK3R5/PIK3R6
- GNAI2/GNAI1/GNAI3 -| ADCY1 group (ADCY1, ADCY2, ADCY3, ADCY4, ADCY5, ADCY6, ADCY7, ADCY8, ADCY9)
- ADCY1 group -> 3',5'-Cyclic AMP
- 3',5'-Cyclic AMP -| ITPR1/ITPR2/ITPR3
- 3',5'-Cyclic AMP -> PRKACB/PRKACA
- PRKACB/PRKACA -> VASP (phosphorylation)
- VASP -> ACTB/ACTG1
- ACTB/ACTG1 -> ITGA2B
- Calcium cation -> MYLK4 group (MYLK4, MYLK, MYLK3, MYLK2); RASGRP1/RASGRP2
- MYLK4 group -> 109248585 [MYL12]/109248586 [MYL12] (phosphorylation)
- FERMT3 -> ITGA2B
- COL1A1/COL1A2/COL3A1 -> GP6; ITGA2/ITGB1
- GP6 --- LYN; FYN; FCER1G
- FCER1G --- SYK
- FCER1G -> PIK3CB group (PIK3CB, PIK3CD, PIK3CA, PIK3R2, PIK3R3, PIK3R1)
- PIK3CB group -> the complex of LCP2 + BTK + PLCG2; AKT3/AKT2/AKT1 (indirect effect)
- AKT3/AKT2/AKT1 -> NOS3 (phosphorylation)
- NOS3 -> Nitric oxide
- Nitric oxide -> GUCY1A1/GUCY1A2/GUCY1B1
- GUCY1A1/GUCY1A2/GUCY1B1 -> 3',5'-Cyclic GMP
- 3',5'-Cyclic GMP -> PRKG1/PRKG2
- PRKG1/PRKG2 -> MAPK11 group (MAPK11, MAPK12, MAPK14, MAPK13)
- MAPK11 group -> MAPK1/MAPK3
- MAPK1/MAPK3 -> PLA2G4A group (indirect effect)
- FYN -> FCER1G (phosphorylation)
- LYN -> FCER1G (phosphorylation)
- ITGA2/ITGB1 -> PIK3CB group
- Prostaglandin I2 -> PTGIR
- PTGIR -> 109253465 [GNAS]/109253466 [GNAS]
- 109253465 [GNAS]/109253466 [GNAS] -> ADCY1 group
- Phosphatidylinositol-3,4,5-trisphosphate -> RASGRP1/RASGRP2; AKT3/AKT2/AKT1
- SYK -> PLCG2
- PLCG2 -> D-myo-Inositol 1,4,5-trisphosphate; Diacylglycerol
- ADAMTS13 -| VWF
- VWF -> the complex of GP1BA + GP1BB + GP9 + GP5
- the complex of GP1BA + GP1BB + GP9 + GP5 --- LYN
- the complex of GP1BA + GP1BB + GP9 + GP5 -> PIK3CB group
- PTGS1 -> Prostaglandin H2; Prostaglandin G2
- TBXAS1 -> Thromboxane A2

Genes:
- F2 (109245108): prothrombin [K01313; EC 3.4.21.5]
- PLCG2 (109245637): 1-phosphatidylinositol 4,5-bisphosphate phosphodiesterase gamma-2 [K05859; EC 3.1.4.11]
- PIK3R5 (109245881): phosphoinositide 3-kinase regulatory subunit 5 isoform X1 [K21290]
- GP1BA (109246019): LOW QUALITY PROTEIN: platelet glycoprotein Ib alpha chain [K06261]
- PIK3R6 (109246080): phosphoinositide 3-kinase regulatory subunit 6 [K21290]
- PRKACB (109246175): cAMP-dependent protein kinase catalytic subunit beta isoform X1 [K04345; EC 2.7.11.11]
- FERMT3 (109246650): fermitin family homolog 3 [K17084]
- PLCB3 (109246661): 1-phosphatidylinositol 4,5-bisphosphate phosphodiesterase beta-3 isoform X1 [K05858; EC 3.1.4.11]
- RASGRP2 (109246682): RAS guanyl-releasing protein 2 [K12361]
- PPP1CA (109246846): serine/threonine-protein phosphatase PP1-alpha catalytic subunit [K06269; EC 3.1.3.16]
- COL1A1 (109247299): collagen alpha-1(I) chain isoform X1 [K06236]
- F2RL3 (109247554): proteinase-activated receptor 4 isoform X1 [K04236]
- PIK3R2 (109247606): phosphatidylinositol 3-kinase regulatory subunit beta [K02649]
- RHOA (109247805): transforming protein RhoA [K04513]
- GNAI2 (109247840): guanine nucleotide-binding protein G(i) subunit alpha-2 [K04630]
- ROCK1 (109248559): rho-associated protein kinase 1 isoform X1 [K04514; EC 2.7.11.39]
- 109248585: myosin regulatory light chain 12 [K12757]
- 109248586: myosin regulatory light chain 12 [K12757]
- ADCY6 (109249043): adenylate cyclase type 6 [K08046; EC 4.6.1.1]
- MYLK4 (109249481): myosin light chain kinase family member 4 isoform X1 [K00907; EC 2.7.11.18]
- LYN (109250302): tyrosine-protein kinase Lyn isoform X1 [K05854; EC 2.7.10.2]
- ACTB (109251167): actin, cytoplasmic 1 [K05692]
- AKT3 (109251379): RAC-gamma serine/threonine-protein kinase isoform X1 [K04456; EC 2.7.11.1]
- NOS3 (109252365): nitric oxide synthase, endothelial isoform X1 [K13242; EC 1.14.13.39]
- ARHGAP35 (109253182): rho GTPase-activating protein 35 isoform X1 [K05732]
- PTGIR (109253190): prostacyclin receptor [K04263]
- VASP (109253231): vasodilator-stimulated phosphoprotein isoform X1 [K06274]
- 109253465: guanine nucleotide-binding protein G(s) subunit alpha [K04632]
- 109253466: guanine nucleotide-binding protein G(s) subunit alpha [K04632]
- PLA2G4A (109253583): cytosolic phospholipase A2 isoform X1 [K16342; EC 3.1.1.4]
- PRKACA (109253991): cAMP-dependent protein kinase catalytic subunit alpha isoform X1 [K04345; EC 2.7.11.11]
- ITPR1 (109254652): inositol 1,4,5-trisphosphate receptor type 1 isoform X1 [K04958]
- ADCY4 (109254969): adenylate cyclase type 4 isoform X1 [K08044; EC 4.6.1.1]
- P2RX1 (109255209): P2X purinoceptor 1 [K05215]
- PRKG1 (109255410): cGMP-dependent protein kinase 1 isoform X1 [K07376; EC 2.7.11.12]
- TBXA2R (109255918): thromboxane A2 receptor isoform X1 [K04264]
- GP9 (109256073): platelet glycoprotein IX [K06263]
- GP9 (109256074): platelet glycoprotein IX [K06263]
- AKT2 (109256570): RAC-beta serine/threonine-protein kinase [K04456; EC 2.7.11.1]
- APBB1IP (109256871): amyloid beta A4 precursor protein-binding family B member 1-interacting protein [K17704]
- FCER1G (109257267): high affinity immunoglobulin epsilon receptor subunit gamma [K07983]
- AKT1 (109257810): RAC-alpha serine/threonine-protein kinase isoform X1 [K04456; EC 2.7.11.1]
- ARHGEF1 (109257994): rho guanine nucleotide exchange factor 1 isoform X1 [K12330]
- ITGA2B (109258195): integrin alpha-IIb [K06476]
- ADAMTS13 (109258253): A disintegrin and metalloproteinase with thrombospondin motifs 13 [K08627; EC 3.4.24.87]
- GP1BB (109258642): platelet glycoprotein Ib beta chain [K06262]
- BTK (109258849): tyrosine-protein kinase BTK isoform X1 [K07370; EC 2.7.10.2]
- 109259557: Ras-related protein Rap-1B [K07836]
- MAPK1 (109259699): mitogen-activated protein kinase 1 [K04371; EC 2.7.11.24]
- PIK3CB (109259912): phosphatidylinositol 4,5-bisphosphate 3-kinase catalytic subunit beta isoform [K00922; EC 2.7.1.153]
- GP6 (109259935): platelet glycoprotein VI isoform X1 [K06264]
- P2RY12 (109261220): P2Y purinoceptor 12 isoform X1 [K04298]
- MAPK3 (109261343): mitogen-activated protein kinase 3 [K04371; EC 2.7.11.24]
- P2RY1 (109261403): P2Y purinoceptor 1 [K04270]
- PRKCI (109262118): protein kinase C iota type isoform X1 [K06069; EC 2.7.11.13]
- GUCY1B1 (109262488): guanylate cyclase soluble subunit beta-1 isoform X1 [K12319; EC 4.6.1.2]
- GUCY1A1 (109262490): guanylate cyclase soluble subunit alpha-3 [K12318; EC 4.6.1.2]
- FGG (109262499): fibrinogen gamma chain isoform X1 [K03905]
- FGA (109262500): fibrinogen alpha chain [K03903]
- FGB (109262501): fibrinogen beta chain [K03904]
- TLN2 (109262894): talin-2 [K06271]
- SNAP23 (109263100): synaptosomal-associated protein 23 isoform X1 [K08508]
- PLA2G4F (109263108): cytosolic phospholipase A2 zeta isoform X1 [K16342; EC 3.1.1.4]
- PLA2G4D (109263110): cytosolic phospholipase A2 delta [K16342; EC 3.1.1.4]
- PLA2G4E (109263111): cytosolic phospholipase A2 epsilon isoform X1 [K16342; EC 3.1.1.4]
- PLCB2 (109263166): 1-phosphatidylinositol 4,5-bisphosphate phosphodiesterase beta-2 isoform X1 [K05858; EC 3.1.4.11]
- RASGRP1 (109263183): RAS guanyl-releasing protein 1 isoform X1 [K04350]
- FYN (109263555): tyrosine-protein kinase Fyn isoform X1 [K05703; EC 2.7.10.2]
- COL1A2 (109263702): collagen alpha-2(I) chain isoform X1 [K06236]
- VAMP8 (109263878): vesicle-associated membrane protein 8 isoform X1 [K08512]
- MAPK11 (109265257): LOW QUALITY PROTEIN: mitogen-activated protein kinase 11 [K04441; EC 2.7.11.24]
- MAPK12 (109265767): mitogen-activated protein kinase 12 isoform X1 [K04441; EC 2.7.11.24]
- PPP1CB (109266491): serine/threonine-protein phosphatase PP1-beta catalytic subunit [K06269; EC 3.1.3.16]
- ADCY5 (109266493): adenylate cyclase type 5 isoform X1 [K08045; EC 4.6.1.1]
- MYLK (109266499): myosin light chain kinase, smooth muscle isoform X1 [K00907; EC 2.7.11.18]
- GP5 (109266580): platelet glycoprotein V [K06260]
- PIK3R3 (109266953): phosphatidylinositol 3-kinase regulatory subunit gamma [K02649]
- STIM1 (109267119): stromal interaction molecule 1 isoform X1 [K16059]
- LCP2 (109267478): lymphocyte cytosolic protein 2 isoform X1 [K07361]
- ADCY3 (109267527): adenylate cyclase type 3 isoform X1 [K08043; EC 4.6.1.1]
- ADCY2 (109267830): adenylate cyclase type 2 isoform X1 [K08042; EC 4.6.1.1]
- ADCY1 (109267948): adenylate cyclase type 1 [K08041; EC 4.6.1.1]
- PIK3CG (109268077): phosphatidylinositol 4,5-bisphosphate 3-kinase catalytic subunit gamma isoform isoform X1 [K21289; EC 2.7.1.153]
- GNAI1 (109268145): guanine nucleotide-binding protein G(i) subunit alpha-1 [K04630]
- ROCK2 (109268495): rho-associated protein kinase 2 isoform X1 [K17388; EC 2.7.11.39]
- ITPR2 (109268756): inositol 1,4,5-trisphosphate receptor type 2 isoform X1 [K04959]
- TBXAS1 (109269096): thromboxane-A synthase [K01832; EC 5.3.99.5]
- PTGS1 (109269849): prostaglandin G/H synthase 1 [K00509; EC 1.14.99.1]
- TLN1 (109270161): talin-1 isoform X1 [K06271]
- RAP1B (109270479): ras-related protein Rap-1b [K07836]
- PPP1R12A (109270552): protein phosphatase 1 regulatory subunit 12A isoform X1 [K06270]
- ADCY7 (109270953): adenylate cyclase type 7 isoform X1 [K08047; EC 4.6.1.1]
- MYLK3 (109270987): myosin light chain kinase 3 isoform X1 [K00907; EC 2.7.11.18]
- ITPR3 (109271454): inositol 1,4,5-trisphosphate receptor type 3 isoform X1 [K04960]
- MAPK14 (109271512): mitogen-activated protein kinase 14 isoform X1 [K04441; EC 2.7.11.24]
- MAPK13 (109271515): mitogen-activated protein kinase 13 isoform X1 [K04441; EC 2.7.11.24]
- GNAI3 (109272000): guanine nucleotide-binding protein G(k) subunit alpha [K04630]
- RAP1A (109272045): ras-related protein Rap-1A isoform X1 [K04353]
- SRC (109272472): proto-oncogene tyrosine-protein kinase Src isoform X1 [K05704; EC 2.7.10.2]
- MYLK2 (109272590): myosin light chain kinase 2, skeletal/cardiac muscle [K00907; EC 2.7.11.18]
- ADCY8 (109273118): adenylate cyclase type 8 isoform X1 [K08048; EC 4.6.1.1]
- PRKCZ (109273956): protein kinase C zeta type isoform X1 [K18952; EC 2.7.11.13]
- PIK3CD (109274075): phosphatidylinositol 4,5-bisphosphate 3-kinase catalytic subunit delta isoform isoform X1 [K00922; EC 2.7.1.153]
- COL3A1 (109274385): collagen alpha-1(III) chain isoform X1 [K19720]
- PLCB4 (109274721): 1-phosphatidylinositol 4,5-bisphosphate phosphodiesterase beta-4 isoform X1 [K05858; EC 3.1.4.11]
- PLCB1 (109274722): 1-phosphatidylinositol 4,5-bisphosphate phosphodiesterase beta-1 isoform X1 [K05858; EC 3.1.4.11]
- F2R (109274968): proteinase-activated receptor 1 isoform X1 [K03914]
- PIK3R1 (109275060): phosphatidylinositol 3-kinase regulatory subunit alpha isoform X1 [K02649]
- PIK3CA (109275159): phosphatidylinositol 4,5-bisphosphate 3-kinase catalytic subunit alpha isoform [K00922; EC 2.7.1.153]
- GNAQ (109275364): guanine nucleotide-binding protein G(q) subunit alpha isoform X1 [K04634]
- SYK (109275517): tyrosine-protein kinase SYK isoform X1 [K05855; EC 2.7.10.2]
- ITGA2 (109275896): integrin alpha-2 [K06481]
- VWF (109276146): von Willebrand factor [K03900]
- ITGB1 (109276308): integrin beta-1 isoform X1 [K05719]
- ACTG1 (109276785): actin, cytoplasmic 2 [K05692]
- PRKG2 (109276981): cGMP-dependent protein kinase 2 isoform X1 [K19477; EC 2.7.11.12]
- GNA13 (109277047): guanine nucleotide-binding protein subunit alpha-13 [K04639]
- PPP1CC (109277658): serine/threonine-protein phosphatase PP1-gamma catalytic subunit isoform X1 [K06269; EC 3.1.3.16]
- ORAI1 (109277687): calcium release-activated calcium channel protein 1 [K16056]
- ADCY9 (109278247): adenylate cyclase type 9 [K08049; EC 4.6.1.1]
- ARHGEF12 (109278500): rho guanine nucleotide exchange factor 12 isoform X1 [K07532]
- GUCY1A2 (109278730): guanylate cyclase soluble subunit alpha-2 [K12318; EC 4.6.1.2]

Compounds on the reference map, across all species:
ATP; ADP; Calcium cation; Diacylglycerol; Arachidonate; Prostaglandin H2; Nitric oxide; 3',5'-Cyclic AMP; 3',5'-Cyclic GMP; D-myo-Inositol 1,4,5-trisphosphate; Prostaglandin I2; Thromboxane A2; Prostaglandin G2; Phosphatidylinositol-3,4,5-trisphosphate

Name of this pathway: Platelet activation - Panthera pardus (leopard)
KEGG pathway ppad04611
Class: Organismal Systems > Immune system

Platelets play a key and beneficial role for primary hemostasis on the disruption of the integrity of vessel wall. Platelet adhesion and activation at sites of vascular wall injury is initiated by adhesion to adhesive macromolecules, such as collagen and von Willebrand factor (vWF), or by soluble platelet agonists, such as ADP, thrombin, and thromboxane A2. Different receptors are stimulated by various agonists, almost converging in increasing intracellular Ca2+ concentration that stimulate platelet shape change and granule secretion and ultimately induce the "inside-out" signaling process leading to activation of the ligand-binding function of integrin alpha IIb beta 3. Binding of alpha IIb beta 3 to its ligands, mainly fibrinogen, mediates platelet adhesion and aggregation and triggers "outside-in" signaling, resulting in platelet spreading, additional granule secretion, stabilization of platelet adhesion and aggregation, and clot retraction.

Related pathways:
- Arachidonic acid metabolism; Rap1 signaling pathway; Calcium signaling pathway; PI3K-Akt signaling pathway; Complement and coagulation cascades; Renal cell carcinoma
